Sulfur metabolism in Bacillus lonarensis 25nlg
Subsystem of EMBL GEMs Bacillus lonarensis 25nlg, a genome-scale metabolic model of Bacillus lonarensis 25nlg. It holds 5 reactions and 1 gene.
The model file names no subsystems; reactions are grouped by the subsystem or pathway that their identifiers have in BiGG, VMH, KEGG or MetaCyc, so a group may be only a fragment of its pathway.

- Adenosine 5'-phosphosulfate + Reduced thioredoxin => AMP + 2 H+ + Sulfite + Oxidized thioredoxin in the cytosol. Adenosine 5'-phosphosulfate reductase; (EC 1.8.4.10), no gene assigned.
- 5 H+ + 3 NADPH + Sulfite => 3 H2O + Hydrogen sulfide + 3 NADP+ in the cytosol. Sulfite reductase (NADPH2) (EC 1.8.1.2), no gene assigned.
- Reduced FMN + O2 + Taurine => Aminoacetaldehyde + FMN + H+ + H2O + Sulfite in the cytosol. FMNH2 dependent monooxygenase, no gene assigned.
- Aminoacetaldehyde + H2O + NAD+ => Glycine + 2 H+ + NADH in the cytosol. Aminoacetaldehyde oxidation, encoded by WP_090776085.1.
- 3 H2O + 3 NADP+ + Methanethiol <=> 4 H+ + Methanesulfonate + 3 NADPH in the cytosol. Metanesulfonate reductase  NADPH2 (EC 1.8.2.2), no gene assigned.